# Cell cycle organisation > DNA replication > elongation > DNA-tracking platform > PCNA sliding clamp loader complex

Organism: Arabidopsis thaliana
Source: MapMan bin assignment (PLAZA 5.0)

Cell cycle organisation > DNA replication > elongation > DNA-tracking platform > PCNA sliding clamp loader complex > component RFC1 (1):
- RFC1 (replication factor C1)

Cell cycle organisation > DNA replication > elongation > DNA-tracking platform > PCNA sliding clamp loader complex > component RFC2 (1):
- RFC2 (replication factor C 2)

Cell cycle organisation > DNA replication > elongation > DNA-tracking platform > PCNA sliding clamp loader complex > component RFC3 (1):
- EMB2775 (ATPase family associated with various cellular activities (AAA))

Cell cycle organisation > DNA replication > elongation > DNA-tracking platform > PCNA sliding clamp loader complex > component RFC4 (1):
EMB1968

Cell cycle organisation > DNA replication > elongation > DNA-tracking platform > PCNA sliding clamp loader complex > component RFC5 (1):
- RFC3

Identifier: 13.2.3.4.2
Parent bin: Cell cycle organisation > DNA replication > elongation > DNA-tracking platform
Child terms with annotated genes: Cell cycle organisation > DNA replication > elongation > DNA-tracking platform > PCNA sliding clamp loader complex > component RFC1 (1); Cell cycle organisation > DNA replication > elongation > DNA-tracking platform > PCNA sliding clamp loader complex > component RFC2 (1); Cell cycle organisation > DNA replication > elongation > DNA-tracking platform > PCNA sliding clamp loader complex > component RFC3 (1); Cell cycle organisation > DNA replication > elongation > DNA-tracking platform > PCNA sliding clamp loader complex > component RFC4 (1); Cell cycle organisation > DNA replication > elongation > DNA-tracking platform > PCNA sliding clamp loader complex > component RFC5 (1)
